Riboflavin/FAD biosynthesis in Varibaculum prostatecancerukia EMRHCC 39

Genome GCF_943169825.2 (Actinomycetota); 7 of 12 orthologous groups present.

- ribA, GTP cyclohydrolase II (COG0807; EC 3.5.4.25): KO216_RS03430 (WP_215522920.1, 414 aa)
  GTP + 4 H2O = 2,5-diamino-6-hydroxy-4-(5-phosphoribosylamino)-pyrimidine + formate + 2 phosphate + 3 H(+)
- RibD1, Diaminohydroxyphosphoribosylaminopyrimidine deaminase (COG0117; EC 3.5.4.26): KO216_RS03420 (WP_215522918.1, 354 aa)
  2,5-diamino-6-hydroxy-4-(5-phosphoribosylamino)-pyrimidine + H2O + H(+) = 5-amino-6-(5-phospho-D-ribosylamino)uracil + NH4(+)
- RibD2, 5-amino-6-(5-phosphoribosylamino)uracil reductase (COG1985; EC 1.1.1.193): KO216_RS03420 (WP_215522918.1, 354 aa)
  5-amino-6-(5-phospho-D-ribitylamino)uracil + NADP(+) = 5-amino-6-(5-phospho-D-ribosylamino)uracil + NADPH + H(+)
- RibB, 3,4-dihydroxy-2-butanone 4-phosphate synthase (COG0108; EC 4.1.99.12): KO216_RS03430 (WP_215522920.1, 414 aa)
  D-ribulose 5-phosphate = (2S)-2-hydroxy-3-oxobutyl phosphate + formate + H(+)
- RibE, 6,7-dimethyl-8-ribityllumazine synthase (COG0054; EC 2.5.1.78): KO216_RS03435 (WP_215522921.1, 157 aa)
  (2S)-2-hydroxy-3-oxobutyl phosphate + 5-amino-6-(D-ribitylamino)uracil = 6,7-dimethyl-8-(1-D-ribityl)lumazine + phosphate + 2 H2O + H(+)
- RibC, Riboflavin synthase (COG0307; EC 2.5.1.9): KO216_RS03425 (WP_215522919.1, 199 aa)
  2 6,7-dimethyl-8-(1-D-ribityl)lumazine + H(+) = 5-amino-6-(D-ribitylamino)uracil + riboflavin
- RibF1, FAD synthase (COG0196; EC 2.7.7.2): KO216_RS03105 (WP_215522866.1, 329 aa)
  FMN + ATP + H(+) = FAD + diphosphate
Not found in this genome: gch3 (COG2429), ArfB (COG1402), RibCA (COG1731), RifK (COG1339), RibL (COG0615)
